Organism: Pedobacter kyonggii. Proteins placed by automatic annotation (unreviewed entries).

Member: D-alanine--D-alanine ligase (EC 6.3.2.4). Genes: ddl (EYS08_09595, A0A4V2JGY2)
  2 D-alanine + ATP = D-alanyl-D-alanine + ADP + phosphate + H(+) [RHEA:11224]
Member: UDP-N-acetylmuramate dehydrogenase (EC 1.3.1.98). Genes: murB (EYS08_00755, A0A4Q9HI71)
  UDP-N-acetyl-alpha-D-muramate + NADP(+) = UDP-N-acetyl-3-O-(1-carboxyvinyl)-alpha-D-glucosamine + NADPH + H(+) [RHEA:12248]
Member: glutamate racemase (EC 5.1.1.3). Genes: murI (EYS08_10885, A0A4Q9HD59)
  L-glutamate = D-glutamate [RHEA:12813]
Member: UDP-N-acetylmuramoyl-L-alanine--D-glutamate ligase (EC 6.3.2.9). Genes: murD (EYS08_11560, A0A4Q9HCL2)
  UDP-N-acetyl-alpha-D-muramoyl-L-alanine + D-glutamate + ATP = UDP-N-acetyl-alpha-D-muramoyl-L-alanyl-D-glutamate + ADP + phosphate + H(+) [RHEA:16429]
Member: UDP-N-acetylglucosamine 1-carboxyvinyltransferase (EC 2.5.1.7). Genes: murA (EYS08_05745, A0A4Q9HEX4)
  phosphoenolpyruvate + UDP-N-acetyl-alpha-D-glucosamine = UDP-N-acetyl-3-O-(1-carboxyvinyl)-alpha-D-glucosamine + phosphate [RHEA:18681]
Member: UDP-N-acetylmuramate--L-alanine ligase (EC 6.3.2.8). Genes: murC (EYS08_11545, A0A4Q9HD65)
  UDP-N-acetyl-alpha-D-muramate + L-alanine + ATP = UDP-N-acetyl-alpha-D-muramoyl-L-alanine + ADP + phosphate + H(+) [RHEA:23372]
Member: UDP-N-acetylmuramoyl-L-alanyl-D-glutamate--2,6-diaminopimelate ligase (EC 6.3.2.13). Genes: murE (EYS08_11570, A0A4Q9HCN6)
  UDP-N-acetyl-alpha-D-muramoyl-L-alanyl-D-glutamate + meso-2,6-diaminopimelate + ATP = UDP-N-acetyl-alpha-D-muramoyl-L-alanyl-gamma-D-glutamyl-meso-2,6-diaminopimelate + ADP + phosphate + H(+) [RHEA:23676]
Member: peptidoglycan glycosyltransferase (EC 2.4.99.28). Genes: mtgA (EYS08_15715, A0A4Q9HAV9)
  [GlcNAc-(1->4)-Mur2Ac(oyl-L-Ala-gamma-D-Glu-L-Lys-D-Ala-D-Ala)](n)-di-trans,octa-cis-undecaprenyl diphosphate + beta-D-GlcNAc-(1->4)-Mur2Ac(oyl-L-Ala-gamma-D-Glu-L-Lys-D-Ala-D-Ala)-di-trans,octa-cis-undecaprenyl diphosphate = [GlcNAc-(1->4)-Mur2Ac(oyl-L-Ala-gamma-D-Glu-L-Lys-D-Ala-D-Ala)](n+1)-di-trans,octa-cis-undecaprenyl diphosphate + di-trans,octa-cis-undecaprenyl diphosphate + H(+) [RHEA:23708]
Member: UDP-N-acetylmuramoyl-tripeptide--D-alanyl-D-alanine ligase (EC 6.3.2.10). Genes: murF (EYS08_19300, A0A4Q9H925)
  D-alanyl-D-alanine + UDP-N-acetyl-alpha-D-muramoyl-L-alanyl-gamma-D-glutamyl-meso-2,6-diaminopimelate + ATP = UDP-N-acetyl-alpha-D-muramoyl-L-alanyl-gamma-D-glutamyl-meso-2,6-diaminopimeloyl-D-alanyl-D-alanine + ADP + phosphate + H(+) [RHEA:28374]
Member: phospho-N-acetylmuramoyl-pentapeptide-transferase (EC 2.7.8.13). Genes: mraY (EYS08_11565, A0A4Q9HCL1)
  UDP-N-acetyl-alpha-D-muramoyl-L-alanyl-gamma-D-glutamyl-meso-2,6-diaminopimeloyl-D-alanyl-D-alanine + di-trans,octa-cis-undecaprenyl phosphate = di-trans,octa-cis-undecaprenyl diphospho-N-acetyl-alpha-D-muramoyl-L-alanyl-D-glutamyl-meso-2,6-diaminopimeloyl-D-alanyl-D-alanine + UMP [RHEA:28386]
Member: undecaprenyldiphospho-muramoylpentapeptide beta-N-acetylglucosaminyltransferase (EC 2.4.1.227). Genes: murG (EYS08_11550, A0A4Q9HDM3)
  di-trans,octa-cis-undecaprenyl diphospho-N-acetyl-alpha-D-muramoyl-L-alanyl-D-glutamyl-meso-2,6-diaminopimeloyl-D-alanyl-D-alanine + UDP-N-acetyl-alpha-D-glucosamine = di-trans,octa-cis-undecaprenyl diphospho-[N-acetyl-alpha-D-glucosaminyl-(1->4)]-N-acetyl-alpha-D-muramoyl-L-alanyl-D-glutamyl-meso-2,6-diaminopimeloyl-D-alanyl-D-alanine + UDP + H(+) [RHEA:31227]
Other members. Genes: EYS08_21295 (A0A4Q9H7U5), EYS08_10455 (A0A4Q9HD38), EYS08_04865 (A0A4Q9HFR7), EYS08_06770 (A0A4Q9HG20)

Pathway: peptidoglycan biosynthesis (cell wall biogenesis) in Pedobacter kyonggii.
